Regulon: VOZ2 targets
Species: Arabidopsis thaliana
Database: PlantRegMap
Transcription factor gene: AT2G42400
Family: VOZ
Product: vascular plant one zinc finger protein 2
Method: promoter motif matches that lie in conserved elements or pass the FunTFBS conservation filter

Targets with a functional binding site (FunTFBS) (8):
AT1G11630, AT1G11640, AT2G23790, AT2G26340, AT3G52900, AT5G60700, RBP45B, RIP3

Targets with a motif in a conserved element (83):
EMB2753 PRORP2 CYP706A1 AT1G61880 FUC1 AT1G08940 AT1G80250 AT1G80245 AT3G03845 AT5G45360 AT3G19480 AT1G33360 EMB2453 AT1G19680 MCD1 ATMG00030 AT2G37160 AAC1 AT5G46440 GNL1 AT3G27250 APG10 AT4G10630 AT5G12100 PAP1
BLH1 AT2G36240 AT2G03110 ELF4-L1 AT2G44410 AT1G78550 AT4G10140 YAB5 PWP2 AT2G37150 ATMG00020 AT1G03620 AT4G39615 ATMG00410 AT4G30670 MIR160c AT5G18015 AT1G15450 AT1G20820 AT5G42050 AT5G18320 AT4G18920 AT1G48160 AT2G15630 AT4G30490
AT4G17612 XXT4 WRKY25 AT1G77770 AT5G40970 SGR2 PGR7 PPR336 TBL11 AFB2 DAZ3 AT2G28090 AT1G11170 CLH1 RARE1 PAA1 AT3G28900 AT5G18005 AT4G05494 AT4G39610 AT4G17610 AT3G05425 AT1G18850 AT5G11840 AT3G03852
WRKY45 AT3G55890 AT3G61670 NAC010 AT4G17765 AT1G28040 AT1G22930 AT5G02025
